Organism: Elaeis guineensis
Source: OilpalmCyc enzyme list, placed on PMN pathways by enzyme name (computationally predicted pathway/genome database)

Reactions in order:
1. cycloartenol + NADPH + H+ => 24(25)-dihydrocycloartenol + NADP+ (EC 1.3.1.72)
   no enzyme is linked to this step in the database
2. 24(25)-dihydrocycloartenol + 6 ferrocytochrome b5 + 3 dioxygen + 5 H+ => (3β,9β)-4α-demethyl-4α-carboxy-9,19-cyclolanost-3-ol + 6 ferricytochrome b5 + 4 H2O (EC 1.14.18.9)
   no enzyme is linked to this step in the database
3. (3β,9β)-4α-demethyl-4α-carboxy-9,19-cyclolanost-3-ol + NAD+ => 31-norcycloartanone + NADH + CO2 (EC 1.1.1.418)
   no enzyme is linked to this step in the database
4. 31-norcycloartanone + NADPH + H+ => 31-norcycloartanol + NADP+ (EC 1.1.1.270)
   no enzyme is linked to this step in the database
5. 31-norcycloartanol => 4α,14α-dimethyl-cholesta-8-enol (EC 5.5.1.9)
   no enzyme is linked to this step in the database
6. 4α,14α-dimethyl-cholesta-8-enol + 3 dioxygen + 3 reduced [NADPH-hemoprotein reductase] => 4α-methyl-cholesta-8,14-dienol + formate + 4 H2O + 3 oxidized [NADPH-hemoprotein reductase] + H+ (EC 1.14.14.154)
   no enzyme is linked to this step in the database
7. 4α-methyl-cholesta-8,14-dienol + NADPH + H+ => 4α-methyl-cholesta-8-enol + NADP+ (EC 1.3.1.70)
   no enzyme is linked to this step in the database
8. 4α-methyl-cholesta-8-enol <=> 4α-methyl-5α-cholest-7-en-3β-ol (EC 5.3.3.5)
   no enzyme is linked to this step in the database
9. 4α-methyl-5α-cholest-7-en-3β-ol + 6 ferrocytochrome b5 + 3 dioxygen + 5 H+ => 4α-carboxy-5α-cholest-7-en-3β-ol + 6 ferricytochrome b5 + 4 H2O (EC 1.14.18.M9)
   no enzyme is linked to this step in the database
10. 4α-carboxy-5α-cholest-7-en-3β-ol + NAD+ => lathosterone + NADH + CO2 (EC 1.1.1.418)
   no enzyme is linked to this step in the database
11. lathosterone + NADPH + H+ => lathosterol + NADP+ (EC 1.1.1.270)
   no enzyme is linked to this step in the database
12. lathosterol + 2 ferrocytochrome b5 + dioxygen + 2 H+ => 7-dehydrocholesterol + 2 ferricytochrome b5 + 2 H2O (EC 1.14.19.20)
   no enzyme is linked to this step in the database
13. 7-dehydrocholesterol + NADPH + H+ => cholesterol + NADP+ (EC 1.3.1.21)
   enzyme: 7-dehydrocholesterol reductase, encoded by p5.00_sc08357_p0001, p5.00_sc00077_p0068, p5.00_sc00019_p0218

Genes (3): p5.00_sc08357_p0001, p5.00_sc00077_p0068, p5.00_sc00019_p0218

Pathway name: cholesterol biosynthesis (plants, early side-chain reductase)

Identifier: PWY18C3-1
Pathway class: Sterol Biosynthesis
Linked pathways: cycloartenol -> cycloartenol biosynthesis; cholesterol -> solasodine and soladulcidine biosynthesis
Expected taxonomic range: Viridiplantae
Expected taxonomic range: Viridiplantae
References: PMID 4207200, 10852933, 25556315, 11393511, 20935049, 11125077, 11519011, 12692338, 12226510, 23717318, 17157337, 16298403, 23788733, 22180624, 17090106, 23473422, 21902244, 26671544, 26276843, 8031136, 21147141, 26876023, 28005066, 25217510

Summary (from the reference record of this pathway):
Until recently the biosynthesis of cholesterol in plants was poorly understood and only a few enzymes involved in this pathway had been characterized [PMID 25217510]. On the other hand, this pathway has been elucidated in much more detail in animals (see for instance superpathway of cholesterol biosynthesis) [PMID 21902244]. Cholesterol has been found in plants at much lower concentrations than in animals, i.e. 1-2% of the total sterols but can accumulate to significant higher levels in Solanaceae. The more prominent sterols in plants, which have been investigated in more detail are the phytosterols (C24-alkylsterols), (see phytosterol biosynthesis (plants)). The observation that cholesterol level and steroidal glycoalkaloid biosynthesis in potato appeared to be connected confirmed previous results and laid the foundation to studies that implicated the involvement of cholesterol in the biosynthesis of steroidal glycoalkaloids [PMID 23473422]. Because of their adverse effects in human diet steroidal glycoalkaloids are considered a health threat [PMID 17090106], a fact which in view of the advantageous pharmaceutical properties of steroidal glycoalkaloids resulted in considerable efforts to elucidate the underlying pathways of cholesterol, α-tomatine in tomato (see solasodine and soladulcidine biosynthesis, α-tomatine biosynthesis) [PMID 22180624, 23788733] and α-chaconine and α-solanine in potato (see α-solanine/α-chaconine biosynthesis) [PMID 16298403, 17157337]. Furthermore, cholesterol is an important component of membranes and protective surface layers and gives rise to phytoecdysteroids [PMID 11393511, 25556315]. The finding that cholesterol is usually present in plants in only diminutive amounts but rises to significant higher levels in members of the Solaneceae family suggests that the biosynthesis of cholesterol in those species might be distinct from that of other plants. For instance, in Nicotiana benthamiana the level of cholesterol reaches up to 12% of the total sterols in this plant [PMID 26671544]. The cholesterol biosynthetic pathway is the gateway to various steroids and vitamins, e.g. vitamin D3 (see vitamin D3 biosynthesis) [PMID 23717318]. Metabolic intermediates such as cycloartenol and desmosterol are branching points that either give way to plant C-24 alkylsterols (see phytosterol biosynthesis (plants)) or cholesterol. That depends on the activity of basically two enzymes competing for those substrates, i.e. the sterol C-24 methyltransferase 1 which steers the flux of carbon towards C-24 alkylsterols and in doing so lowers cholesterol biosynthesis [PMID 10852933, 12226510, 12692338] and the sterol side chain reductase (SSR2) which has been shown to form respective precursor and cholesterol by reducing the side chain of cycloartenol and desmosterol [PMID 25217510]. Using the human 24-dehydrocholesterol reductase (DHCR24) [PMID 11519011] as probe and performing an blast against the potato unigene database [PMID 11125077] and the tomato database [PMID 20935049] resulted in the identification of cDNA's (SSR2s) which encoded sterol side chain reductases in potato and tomato able to carry out the reduction of cycloartenol to form cycloartanol and desmosterol to yield cholesterol, respectively [PMID 25217510]. The SSR2 cDNA of tomato was then used in a similar fashion to identify the entire set of cholesterogenesis genes in Solanum lycopersicum and Nicotiana benthamiana, and translating this information into the reaction sequence required for the biosynthesis of cholesterol in plants [PMID 28005066, 26876023]. It was found that the catalyzing proteins of this pathway often are promiscuous and are active in related pathways such as phytosterol biosynthesis (plants) as well. This is in accordance with the evolutionary 'patchwork' hypothesis, proposing that ancestral enzymes with low substrate specificity develop narrower specificities through duplication and diversification over time, which eventually result in the genesis of new pathways with enzymes of new catalytic properties [PMID 4207200, 26276843]. This is exemplified by the C4-demethylation complex formed by sterol methyl oxidases (SMO's), 3β-hydroxysteroid dehydrogenase/C4-decarboxylase (3βHSD), and 3-oxosteroid reductase (SDR) [PMID 8031136, 21902244, 21147141]. In the cholesterol biosynthesis (plants) the tomato and Nicotiana benthamiana SMO3 and 4 encoded proteins have been found to be specific for this pathway, whereas the SMO1 and 2 encoded proteins are catalyzing reactions in the phytosterol biosynthesis (plants). Since both groups of SMO's are in a multi-enzyme complex with the promiscuous 3βHSD and SDR encoded proteins, the specificity of the SMO's determines in what pathway, cholesterol biosynthesis (plants) or phytosterol biosynthesis (plants), those enzyme complexes operate [PMID 28005066, 26876023].
